Regulon: orange1.1g001365m.g targets
Species: Citrus sinensis
Database: PlantRegMap
Method: promoter scan with the factor's binding motif, no further support

Genes with the motif in their promoter (316):
orange1.1g000180m.g, orange1.1g000241m.g, orange1.1g000254m.g, orange1.1g000278m.g, orange1.1g000364m.g, orange1.1g000962m.g, orange1.1g001057m.g, orange1.1g001537m.g, orange1.1g001578m.g, orange1.1g001632m.g, orange1.1g001695m.g, orange1.1g001719m.g, orange1.1g001743m.g, orange1.1g001846m.g, orange1.1g001896m.g, orange1.1g002167m.g, orange1.1g002750m.g, orange1.1g002830m.g, orange1.1g002855m.g, orange1.1g002867m.g, orange1.1g002868m.g, orange1.1g002928m.g, orange1.1g003365m.g, orange1.1g003581m.g, orange1.1g003702m.g,
orange1.1g003798m.g, orange1.1g003892m.g, orange1.1g004021m.g, orange1.1g004033m.g, orange1.1g004203m.g, orange1.1g004238m.g, orange1.1g004298m.g, orange1.1g004349m.g, orange1.1g004504m.g, orange1.1g004536m.g, orange1.1g005066m.g, orange1.1g005199m.g, orange1.1g005209m.g, orange1.1g005276m.g, orange1.1g005313m.g, orange1.1g005338m.g, orange1.1g005572m.g, orange1.1g005573m.g, orange1.1g005865m.g, orange1.1g005933m.g, orange1.1g005952m.g, orange1.1g006234m.g, orange1.1g006301m.g, orange1.1g006412m.g, orange1.1g006633m.g,
orange1.1g006929m.g, orange1.1g006942m.g, orange1.1g006952m.g, orange1.1g007050m.g, orange1.1g007197m.g, orange1.1g007220m.g, orange1.1g007393m.g, orange1.1g008097m.g, orange1.1g008111m.g, orange1.1g008210m.g, orange1.1g008336m.g, orange1.1g008561m.g, orange1.1g009239m.g, orange1.1g009555m.g, orange1.1g009629m.g, orange1.1g009846m.g, orange1.1g009867m.g, orange1.1g010086m.g, orange1.1g010507m.g, orange1.1g010603m.g, orange1.1g010716m.g, orange1.1g010974m.g, orange1.1g011249m.g, orange1.1g011545m.g, orange1.1g011754m.g,
orange1.1g012404m.g, orange1.1g012419m.g, orange1.1g012969m.g, orange1.1g012989m.g, orange1.1g013629m.g, orange1.1g013732m.g, orange1.1g014018m.g, orange1.1g014046m.g, orange1.1g014126m.g, orange1.1g014174m.g, orange1.1g014362m.g, orange1.1g014607m.g, orange1.1g014846m.g, orange1.1g014979m.g, orange1.1g015259m.g, orange1.1g015503m.g, orange1.1g015648m.g, orange1.1g015896m.g, orange1.1g016574m.g, orange1.1g016631m.g, orange1.1g017316m.g, orange1.1g017946m.g, orange1.1g018490m.g, orange1.1g018623m.g, orange1.1g018669m.g,
orange1.1g018973m.g, orange1.1g019162m.g, orange1.1g019606m.g, orange1.1g019824m.g, orange1.1g019887m.g, orange1.1g019915m.g, orange1.1g020430m.g, orange1.1g021037m.g, orange1.1g021211m.g, orange1.1g021267m.g, orange1.1g021716m.g, orange1.1g021734m.g, orange1.1g021823m.g, orange1.1g021942m.g, orange1.1g022301m.g, orange1.1g022337m.g, orange1.1g022448m.g, orange1.1g022587m.g, orange1.1g022896m.g, orange1.1g023048m.g, orange1.1g023448m.g, orange1.1g023517m.g, orange1.1g023576m.g, orange1.1g023677m.g, orange1.1g023709m.g,
orange1.1g023810m.g, orange1.1g024648m.g, orange1.1g024770m.g, orange1.1g025389m.g, orange1.1g025532m.g, orange1.1g025835m.g, orange1.1g026036m.g, orange1.1g026455m.g, orange1.1g026510m.g, orange1.1g026674m.g, orange1.1g026721m.g, orange1.1g026818m.g, orange1.1g026845m.g, orange1.1g027210m.g, orange1.1g027535m.g, orange1.1g027552m.g, orange1.1g027653m.g, orange1.1g027898m.g, orange1.1g027996m.g, orange1.1g028038m.g, orange1.1g028210m.g, orange1.1g028653m.g, orange1.1g028705m.g, orange1.1g028921m.g, orange1.1g029087m.g,
orange1.1g029149m.g, orange1.1g029195m.g, orange1.1g029417m.g, orange1.1g029521m.g, orange1.1g030169m.g, orange1.1g030334m.g, orange1.1g030911m.g, orange1.1g030986m.g, orange1.1g031168m.g, orange1.1g031322m.g, orange1.1g031460m.g, orange1.1g031463m.g, orange1.1g031714m.g, orange1.1g031840m.g, orange1.1g031921m.g, orange1.1g031941m.g, orange1.1g032000m.g, orange1.1g032577m.g, orange1.1g032588m.g, orange1.1g032720m.g, orange1.1g032908m.g, orange1.1g032924m.g, orange1.1g032971m.g, orange1.1g033266m.g, orange1.1g033271m.g,
orange1.1g033382m.g, orange1.1g033398m.g, orange1.1g033470m.g, orange1.1g033557m.g, orange1.1g033872m.g, orange1.1g034131m.g, orange1.1g034134m.g, orange1.1g034434m.g, orange1.1g034500m.g, orange1.1g034649m.g, orange1.1g034650m.g, orange1.1g034669m.g, orange1.1g034767m.g, orange1.1g035181m.g, orange1.1g035226m.g, orange1.1g035315m.g, orange1.1g035373m.g, orange1.1g035405m.g, orange1.1g035523m.g, orange1.1g035703m.g, orange1.1g035756m.g, orange1.1g035877m.g, orange1.1g035983m.g, orange1.1g036130m.g, orange1.1g036298m.g,
orange1.1g036356m.g, orange1.1g036387m.g, orange1.1g036760m.g, orange1.1g036854m.g, orange1.1g036907m.g, orange1.1g037231m.g, orange1.1g037287m.g, orange1.1g037390m.g, orange1.1g037410m.g, orange1.1g037445m.g, orange1.1g037552m.g, orange1.1g037567m.g, orange1.1g037771m.g, orange1.1g037848m.g, orange1.1g037973m.g, orange1.1g038007m.g, orange1.1g038428m.g, orange1.1g038498m.g, orange1.1g038654m.g, orange1.1g038850m.g, orange1.1g039088m.g, orange1.1g039123m.g, orange1.1g039225m.g, orange1.1g039226m.g, orange1.1g039441m.g,
orange1.1g039460m.g, orange1.1g039484m.g, orange1.1g039797m.g, orange1.1g040060m.g, orange1.1g040308m.g, orange1.1g040435m.g, orange1.1g040552m.g, orange1.1g040599m.g, orange1.1g040644m.g, orange1.1g040934m.g, orange1.1g041022m.g, orange1.1g041044m.g, orange1.1g041188m.g, orange1.1g041247m.g, orange1.1g041353m.g, orange1.1g041395m.g, orange1.1g041510m.g, orange1.1g041524m.g, orange1.1g041622m.g, orange1.1g041645m.g, orange1.1g041658m.g, orange1.1g041673m.g, orange1.1g041721m.g, orange1.1g041794m.g, orange1.1g041800m.g,
orange1.1g041815m.g, orange1.1g042051m.g, orange1.1g042170m.g, orange1.1g042255m.g, orange1.1g042351m.g, orange1.1g042401m.g, orange1.1g042583m.g, orange1.1g042725m.g, orange1.1g042755m.g, orange1.1g042853m.g, orange1.1g043381m.g, orange1.1g043389m.g, orange1.1g043421m.g, orange1.1g043477m.g, orange1.1g043501m.g, orange1.1g043574m.g, orange1.1g043676m.g, orange1.1g044013m.g, orange1.1g044070m.g, orange1.1g044138m.g, orange1.1g044235m.g, orange1.1g044265m.g, orange1.1g044473m.g, orange1.1g044553m.g, orange1.1g044568m.g,
orange1.1g044872m.g, orange1.1g044906m.g, orange1.1g045014m.g, orange1.1g045072m.g, orange1.1g045150m.g, orange1.1g045314m.g, orange1.1g045335m.g, orange1.1g045491m.g, orange1.1g045509m.g, orange1.1g045609m.g, orange1.1g045691m.g, orange1.1g045702m.g, orange1.1g045898m.g, orange1.1g046001m.g, orange1.1g046009m.g, orange1.1g046311m.g, orange1.1g046347m.g, orange1.1g046700m.g, orange1.1g046726m.g, orange1.1g046813m.g, orange1.1g046865m.g, orange1.1g046871m.g, orange1.1g047058m.g, orange1.1g047086m.g, orange1.1g047168m.g,
orange1.1g047239m.g, orange1.1g047307m.g, orange1.1g047668m.g, orange1.1g047684m.g, orange1.1g047902m.g, orange1.1g047911m.g, orange1.1g048084m.g, orange1.1g048087m.g, orange1.1g048151m.g, orange1.1g048314m.g, orange1.1g048388m.g, orange1.1g048525m.g, orange1.1g048629m.g, orange1.1g048678m.g, orange1.1g048732m.g, orange1.1g048789m.g
